arginine biosynthesis II (acetyl cycle)

Organism: Bacillus subtilis 168
Source: BsubCyc 2.6
This pathway was predicted computationally in this organism.

Steps:
1. L-glutamate + acetyl-CoA => H+ + N-acetyl-L-glutamate + coenzyme A (EC 2.3.1.1; N-ACETYLTRANSFER-RXN)
   enzyme: ornithine acetyltransferase; amino-acid acetyltransferase, encoded by argJ (BSU11200)
2. N-acetyl-L-glutamate + ATP => N-acetylglutamyl-phosphate + ADP (EC 2.7.2.8; ACETYLGLUTKIN-RXN)
   enzyme: N-acetylglutamate 5-phosphotransferase (acetylglutamate kinase), encoded by argB (BSU11210)
   follows step 5
3. H+ + N-acetylglutamyl-phosphate + NADPH => N-acetyl-L-glutamate 5-semialdehyde + NADP+ + phosphate (EC 1.2.1.38; N-ACETYLGLUTPREDUCT-RXN)
   enzyme: N-acetylglutamate gamma-semialdehyde dehydrogenase, encoded by argC (BSU11190)
4. L-glutamate + N-acetyl-L-glutamate 5-semialdehyde => N-acetyl-L-ornithine + 2-oxoglutarate (EC 2.6.1.11; ACETYLORNTRANSAM-RXN)
   enzyme: N-acetylornithine aminotransferase, encoded by argD (BSU11220)
5. L-glutamate + N-acetyl-L-ornithine => N-acetyl-L-glutamate + L-ornithine (EC 2.3.1.35; GLUTAMATE-N-ACETYLTRANSFERASE-RXN)
   enzyme: ornithine acetyltransferase; amino-acid acetyltransferase, encoded by argJ (BSU11200)
6. 2 ATP + L-glutamine + hydrogen carbonate + H2O => 2 H+ + L-glutamate + 2 ADP + phosphate + carbamoyl-phosphate (EC 6.3.5.5; CARBPSYN-RXN)
   enzyme: arginine-specific carbamoyl-phosphate synthetase, encoded by carA (BSU11230) + carB (BSU11240)
   enzyme: pyrimidine-specific carbamoyl-phosphate synthetase, encoded by pyrAA (BSU15510) + pyrAB (BSU15520)
7. L-ornithine + carbamoyl-phosphate <=> H+ + L-citrulline + phosphate (EC 2.1.3.3; ORNCARBAMTRANSFER-RXN)
   enzyme: ornithine carbamoyltransferase, encoded by argF (BSU11250)
   follows step 5
8. L-aspartate + L-citrulline + ATP => H+ + L-arginino-succinate + diphosphate + AMP (EC 6.3.4.5; ARGSUCCINSYN-RXN)
   enzyme: argininosuccinate synthase, encoded by argG (BSU29450)
9. L-arginino-succinate => L-arginine + fumarate (EC 4.3.2.1; ARGSUCCINLYA-RXN)
   enzyme: argininosuccinate lyase, encoded by argH (BSU29440)

Genes (11): argJ, argB, argC, argD, carA, carB, pyrAA, pyrAB, argF, argG, argH

Identifier: ARGSYNBSUB-PWY
Pathway class: L-arginine Biosynthesis
Linked pathways: L-glutamate -> L-proline Biosynthesis
Key reactions: N-ACETYLTRANSFER-RXN; GLUTAMATE-N-ACETYLTRANSFERASE-RXN
Evidence: computational
